Flavin Biosynthesis (SMP0467068)

Organism: Paenibacillus lactis 154
Category: Metabolite Pathway / Metabolic
Propagated by homology from SMP0001985

Summary:
The process of flavin biosynthesis starts with GTP being metabolized by interacting with 3 molecules of water through a GTP cyclohydrolase resulting in a release of formic acid, a pyrophosphate, two hydrog ions and 2,5-diamino-6-(5-phospho-D-ribosylamino)pyrimidin-4(3H)-one or 2,5-Diamino-6-hydroxy-4-(5-phosphoribosylamino)pyrimidine. Either of these compounds interacts with a water molecule and a hydrogen ion through a fused diaminohydroxyphosphoribosylaminopyrimidine deaminase / 5-amino-6-(5-phosphoribosylamino)uracil reductase resulting in an ammonium and 5-amino-6-(5-phospho-D-ribosylamino)uracil. This compound then interacts with a hydrogen ion through a NADPH dependent fused diaminohydroxyphosphoribosylaminopyrimidine deaminase / 5-amino-6-(5-phosphoribosylamino)uracil reductase resulting in the release of a NADP and a 5-amino-6-(5-phospho-D-ribitylamino)uracil. This compound then interacts with a water molecule through a 5-amino-6-(5-phospho-D-ribitylamino)uracil phosphatase resulting in a release of a phosphate, and a 5-amino-6-(D-ribitylamino)uracil. D-ribulose 5-phosphate interacts with a3,4-dihydroxy-2-butanone 4-phosphate synthase resulting in the release of formic acid, a hydrogen ion and 1-deoxy-L-glycero-tetrulose 4-phosphate. A 5-amino-6-(D-ribitylamino)uracil and 1-deoxy-L-glycero-tetrulose 4-phosphate interact through a 6,7-dimethyl-8-ribityllumazine synthase resulting in the release of 2 water molecules, a phosphate, a hydrogen ion and a 6,7-dimethyl-8-(1-D-ribityl)lumazine. The latter compound then interacts with a hydrogen ion through a riboflavin synthase resulting in the release of a riboflavin and a 5-amino-6-(d-ribitylamino)uracil. The riboflavin is then phosphorylated through an ATP dependent riboflavin kinase resulting in the release of a ADP, a hydrogen ion and a FLAVIN MONONUCLEOTIDE. The flavin mononucleotide interad with a hydrogen ion and an ATP through the riboflavin kinase resulting in the release of a pyrophosphate and Flavin Adenine dinucleotide. This compound is then exported into the periplasm through a FMN/FAD exporter.

Reactions among these elements:
1. 6,7-Dimethyl-8-(1-D-ribityl)lumazine + Hydrogen Ion => Riboflavin + 5-Amino-6-ribitylamino uracil; catalysed by riboflavin synthase
2. 5-Amino-6-ribitylamino uracil + 3,4-Dihydroxy-2-butanone-4-P => 6,7-Dimethyl-8-(1-D-ribityl)lumazine + 2 Water + Phosphate; catalysed by riboflavin synthase
3. Riboflavin + NADPH + 2 Hydrogen Ion => Riboflavin reduced + NADP; catalysed by sulfite reductase

Proteins:
GTP cyclohydrolase 1; Riboflavin biosynthesis protein ribD; riboflavin synthase; Oxidoreductase

Genes in the diagram:
PaelaDRAFT_2757, folE, PaelaDRAFT_2602, PaelaDRAFT_2801, PaelaDRAFT_2603, PaelaDRAFT_1533

Compounds and other labels in the diagram:
1-Deoxy-L-glycero-tetrulose 4-phosphate; 2,5-Diamino-6-(5'-phosphoribosylamino)-4-pyrimidineone; 2,5-Diamino-6-hydroxy-4-(5-phosphoribosylamino)pyrimidine; 3,4-Dihydroxy-2-butanone-4-P; 4Fe-4S; 5-Amino-6-(5'-phosphoribitylamino)uracil; 5-Amino-6-(5'-phosphoribosylamino)uracil; 5-Amino-6-ribitylamino uracil; 6,7-Dimethyl-8-(1-D-ribityl)lumazine; Adenosine diphosphate; Adenosine triphosphate; Ammonium; D-Ribulose 5-phosphate; FAD; Flavin Mononucleotide; Formic acid; Guanosine triphosphate; Hydrogen Ion; Magnesium; NADP; NADPH; Phosphate; Protein; Pyrophosphate; Riboflavin; Riboflavin reduced; Siroheme; Water